Organism: Vibrio nereis. Proteins placed by automatic annotation (unreviewed entries).

Sub-pathway: sirohydrochlorin from precorrin-2
Step 1 of 1: precorrin-2 dehydrogenase (EC 1.3.1.76). Genes: AKJ17_08475 (A0A0M0HMT1)
  precorrin-2 + NAD(+) = sirohydrochlorin + NADH + 2 H(+) [RHEA:15613]

Not placed at a step:
Other members. Genes: AKJ17_17800 (A0A0M0HJY4), AKJ17_13855 (A0A0M0HM15), AKJ17_11625 (A0A0M0HM98)

Pathway: siroheme biosynthesis (porphyrin-containing compound metabolism) in Vibrio nereis.
